ABC transporters - Cyanistes caeruleus (blue tit)
KEGG pathway ccae02010
Organism: Cyanistes caeruleus (blue tit) (Eukaryotes > Animals > Birds > Passeriformes)
Genes are placed on KEGG's reference pathway by orthology. The organism may not use every step.
Class: Environmental Information Processing > Membrane transport

The ATP-binding cassette (ABC) transporters form one of the largest known protein families, and are widespread in bacteria, archaea, and eukaryotes. They couple ATP hydrolysis to active transport of a wide variety of substrates such as ions, sugars, lipids, sterols, peptides, proteins, and drugs. The structure of a prokaryotic ABC transporter usually consists of three components; typically two integral membrane proteins each having six transmembrane segments, two peripheral proteins that bind and hydrolyze ATP, and a periplasmic (or lipoprotein) substrate-binding protein. Many of the genes for the three components form operons as in fact observed in many bacterial and archaeal genomes. On the other hand, in a typical eukaryotic ABC transporter, the membrane spanning protein and the ATP-binding protein are fused, forming a multi-domain protein with the membrane-spanning domain (MSD) and the nucleotide-binding domain (NBD).

Genes:
ABCD2 (111923016): ATP-binding cassette sub-family D member 2 [K05676; EC 7.6.2.4]
ABCB1 (111924185): multidrug resistance protein 1 isoform X1 [K05658; EC 7.6.2.2]
ABCB5 (111924412): multidrug resistance protein 1-like [K05660]
ABCA13 (111925366): ATP-binding cassette sub-family A member 13 [K05647]
ABCG8 (111926134): ATP-binding cassette sub-family G member 8 isoform X1 [K05684]
ABCG5 (111926136): ATP-binding cassette sub-family G member 5 isoform X1 [K05683]
ABCG1 (111926709): ATP-binding cassette sub-family G member 1 [K05679]
ABCB10 (111926888): ATP-binding cassette sub-family B member 10, mitochondrial isoform X1 [K05657]
ABCC10 (111927087): multidrug resistance-associated protein 7 [K05674]
ABCG2 (111928874): ATP-binding cassette sub-family G member 2 isoform X1 [K05681]
ABCB7 (111929302): ATP-binding cassette sub-family B member 7, mitochondrial [K05662]
ABCC9 (111929516): ATP-binding cassette sub-family C member 9 isoform X1 [K05033]
ABCD4 (111929983): ATP-binding cassette sub-family D member 4 isoform X1 [K05678; EC 7.6.2.8]
ABCC8 (111930701): ATP-binding cassette sub-family C member 8 [K05032]
111931117: ATP-binding cassette sub-family G member 2-like [K05681]
ABCC2 (111931220): canalicular multispecific organic anion transporter 1 [K05666]
ABCA12 (111931695): ATP-binding cassette sub-family A member 12 [K05646]
ABCB11 (111932119): bile salt export pump [K05664]
ABCB6 (111932175): ATP-binding cassette sub-family B member 6, mitochondrial [K05661]
ABCD3 (111932782): ATP-binding cassette sub-family D member 3 [K05677; EC 7.6.2.4]
ABCA4 (111932785): retinal-specific ATP-binding cassette transporter [K05644]
ABCC5 (111933394): multidrug resistance-associated protein 5 isoform X1 [K05668]
ABCA3 (111935845): ATP-binding cassette sub-family A member 3 [K05643]
111935979: multidrug resistance-associated protein 6-like isoform X1 [K05669]
ABCC1 (111936261): multidrug resistance-associated protein 1 [K05665; EC 7.6.2.3]
ABCB9 (111936373): ATP-binding cassette sub-family B member 9 isoform X1 [K05656]
111936803: antigen peptide transporter 2-like [K05654; EC 7.4.2.14]
ABCA2 (111936886): ATP-binding cassette sub-family A member 2 isoform X1 [K05642]
CFTR (111937028): cystic fibrosis transmembrane conductance regulator [K05031; EC 5.6.1.6]
ABCC3 (111937359): canalicular multispecific organic anion transporter 2 isoform X1 [K05667]
111937449: LOW QUALITY PROTEIN: ATP-binding cassette sub-family A member 9-like [K05651]
111937450: ATP-binding cassette sub-family A member 9-like [K05651]
ABCA5 (111937451): ATP-binding cassette sub-family A member 5 [K05648]
ABCG4 (111939238): ATP-binding cassette sub-family G member 4 [K05680]
ABCA1 (111941779): ATP-binding cassette sub-family A member 1 isoform X1 [K05641]
ABCC4 (111944868): multidrug resistance-associated protein 4 [K05673]

Compounds on the reference map, across all species:
Orthophosphate; L-Glutamate; D-Glucose; Heme; Manganese; Glycine; Zinc cation; L-Alanine; L-Lysine; L-Aspartate; Glutathione; Sulfate; L-Arginine; L-Glutamine; L-Serine; Copper; L-Ornithine; L-Phenylalanine; Urea; Nitrite; Sucrose; sn-Glycerol 3-phosphate; D-Fructose; Oligopeptide; Dipeptide; Choline; Glycerol; Biotin; D-Ribose; L-Leucine; Putrescine; L-Histidine; myo-Inositol; N-Acetyl-D-glucosamine; L-Proline; L-Amino acid; D-Mannose; Cobalt ion; D-Xylose; L-Valine; Cellobiose; L-Threonine; Maltose; Adenosine; Lactose; Nitrate; Taurine; Riboflavin; L-Arabinose; HCO3-; Nickel; Inosine; Uridine; Spermidine; Thiosulfate; Deoxyguanosine; D-Galacturonate; Lipopolysaccharide; Thiamine; Xylitol; Guanosine; Mannitol; L-Isoleucine; 5-Aminolevulinate; Pectate; Cytidine; Carnitine; L-Cystine; Raffinose; Erythritol; Deoxyuridine; Deoxyadenosine; Betaine; D-Sorbitol; D-Methionine; Phospholipid; Deoxycytidine; Choline sulfate; Cyclomaltodextrin; alpha,alpha-Trehalose; Orthophosphoric monoester; Hydroxyproline; Inositol 1-phosphate; 4-Trimethylammoniobutanoate; 4-Amino-5-hydroxymethyl-2-methylpyrimidine; Sodium cation; Cyanate; D-Allose; Phthalate; Xylobiose; Bacitracin; Chitobiose; Nopaline; D-Rhamnose; Xanthosine; Lipoprotein; Maltotriose; Maltodextrin; Oleandomycin; Isomaltotriose; Digalacturonate; 2-Aminoethylphosphonate; Galactose oligosaccharide; Methyl beta-D-galactoside; (E)-4-(Trimethylammonio)but-2-enoate; Octopine; Ciprofloxacin; Melibiose; Deoxyinosine; Vitamin B12; Fe(III)hydroxamate; Fe(III)dicitrate; Fe-enterobactin; Molybdate; Norfloxacin; Capsular polysaccharide; Lipo-oligosaccharide; Teichoic acid; Hemine; Sparfloxacin; Moxifloxacin; Polymyxin B; Colistin sulfate; Fe2+; Fe3+; Alkanesulfonate; Coelichelin; AI-2; Mannopine; Nickel(2+); N-Formyl-4-amino-5-aminomethyl-2-methylpyrimidine; alpha-1,5-L-Arabinobiose; alpha-1,5-L-Arabinotriose; alpha-1,5-L-Arabinotetraose; Aldotetraouronic acid; Tungstate; D-Galactofuranose; S-Methyl-L-cysteine; Maltotetraose
